A KEGG organism pathway
Organism: Mustela lutreola (European mink) (Eukaryotes > Animals > Mammals > Carnivora)
Genes are placed on KEGG's reference pathway by orthology. The organism may not use every step.

[Interactions and regulation (reference wiring, genes placed by orthology)]
  HRAS activates BRAF/RAF1/ARAF.
  BRAF/RAF1/ARAF activates MAP2K1/MAP2K2 by phosphorylation.
  MAP2K1/MAP2K2 activates MAPK1/MAPK3 by phosphorylation.
  MAPK1/MAPK3 activates RPS6KA5 by phosphorylation.
  FGFR3 acts indirectly on HRAS group (HRAS, KRAS, NRAS, 131810524 [NRAS]).
  HRAS group activates BRAF/RAF1/ARAF.
  RASSF1 has lost its interaction with HRAS group.
  DAPK1/DAPK3/DAPK2 has lost its interaction with MAPK1/MAPK3.
  131812651 [CDKN2A] has lost its interaction with MDM2.
  MDM2 inhibits TP53.
  CDKN1A has lost its interaction with the complex of CDK4 + CCND1.
  The complex of CDK4 + CCND1 phosphorylates RB1.
  131812651 [CDKN2A] has lost its interaction with the complex of CDK4 + CCND1.
  E2F1/E2F2/E2F3 dissociates from RB1.
  EGF activates ERBB2 and EGFR.

[Genes]
  MMP2 (131818062): 72 kDa type IV collagenase [K01398; EC 3.4.24.24]
  MMP9 (131807533): matrix metalloproteinase-9 isoform X1 [K01403; EC 3.4.24.35]
  CDK4 (131838541): cyclin-dependent kinase 4 isoform X1 [K02089; EC 2.7.11.22]
  HRAS (131818337): GTPase HRas isoform X1 [K02833]
  EGF (131829316): pro-epidermal growth factor [K04357]
  EGFR (131829150): epidermal growth factor receptor isoform X1 [K04361; EC 2.7.10.1]
  BRAF (131829849): serine/threonine-protein kinase B-raf isoform X1 [K04365; EC 2.7.11.1]
  RAF1 (131824239): RAF proto-oncogene serine/threonine-protein kinase isoform X1 [K04366; EC 2.7.11.1]
  MAP2K1 (131835957): dual specificity mitogen-activated protein kinase kinase 1 isoform X1 [K04368; EC 2.7.12.2]
  MAP2K2 (131823312): dual specificity mitogen-activated protein kinase kinase 2 [K04369; EC 2.7.12.2]
  MAPK1 (131811758): mitogen-activated protein kinase 1 [K04371; EC 2.7.11.24]
  MAPK3 (131820131): mitogen-activated protein kinase 3 [K04371; EC 2.7.11.24]
  MYC (131826401): myc proto-oncogene protein [K04377]
  RPS6KA5 (131836765): ribosomal protein S6 kinase alpha-5 isoform X1 [K04445; EC 2.7.11.1]
  TP53 (131815809): cellular tumor antigen p53 isoform X1 [K04451]
  CCND1 (131817001): G1/S-specific cyclin-D1 [K04503]
  ERBB2 (131815770): receptor tyrosine-protein kinase erbB-2 [K05083; EC 2.7.10.1]
  FGFR3 (131827098): fibroblast growth factor receptor 3 isoform X1 [K05094; EC 2.7.10.1]
  VEGFA (131834629): vascular endothelial growth factor A, long form [K05448]
  131818685: cadherin 1, type 1, E-cadherin [K05689]
  CDH1 (131818928): cadherin-1 [K05689]
  SRC (131807708): proto-oncogene tyrosine-protein kinase Src isoform X1 [K05704; EC 2.7.10.2]
  RB1 (131813843): retinoblastoma-associated protein [K06618]
  E2F3 (131834799): transcription factor E2F3 isoform X1 [K06620]
  131812651: cyclin-dependent kinase inhibitor 2A [K06621]
  CDKN1A (131833891): cyclin-dependent kinase inhibitor 1 [K06625]
  MDM2 (131839136): E3 ubiquitin-protein ligase Mdm2 isoform X1 [K06643; EC 2.3.2.27]
  KRAS (131838926): GTPase KRas isoform X1 [K07827]
  NRAS (131810307): GTPase NRas isoform X1 [K07828]
  131810524: LOW QUALITY PROTEIN: GTPase NRas-like [K07828]
  HBEGF (131832137): proheparin-binding EGF-like growth factor isoform X1 [K08523]
  DAPK1 (131812671): death-associated protein kinase 1 isoform X1 [K08803; EC 2.7.11.1]
  DAPK3 (131823306): death-associated protein kinase 3 isoform X1 [K08803; EC 2.7.11.1]
  DAPK2 (131835910): death-associated protein kinase 2 isoform X1 [K08803; EC 2.7.11.1]
  ARAF (131821130): serine/threonine-protein kinase A-Raf isoform X1 [K08845; EC 2.7.11.1]
  E2F2 (131809711): transcription factor E2F2 [K09389]
  RASSF1 (131823967): Ras association domain-containing protein 1 [K09850]
  CXCL8 (131823207): interleukin-8 [K10030]
  THBS1 (131836095): thrombospondin-1 [K16857]
  E2F1 (131807833): transcription factor E2F1 isoform X1 [K17454]
  UPK3A (131839607): uroplakin-3a [K19520]

Name of this pathway: Bladder cancer - Mustela lutreola (European mink)
KEGG pathway mlk05219
Class: Human Diseases > Cancer: specific types
